Organism: Vibrio hepatarius. Proteins placed by automatic annotation (unreviewed entries).

Sub-pathway: glutathione from L-cysteine and L-glutamate
Step 1 of 2: glutamate--cysteine ligase (EC 6.3.2.2). Genes: gshA (AKJ31_18435, A0A0M0HVG4)
  L-cysteine + L-glutamate + ATP = gamma-L-glutamyl-L-cysteine + ADP + phosphate + H(+) [RHEA:13285]
Step 2 of 2: glutathione synthase (EC 6.3.2.3). Genes: gshB (AKJ31_09140, A0A0M0I178)
  gamma-L-glutamyl-L-cysteine + glycine + ATP = glutathione + ADP + phosphate + H(+) [RHEA:13557]

Pathway: glutathione biosynthesis (sulfur metabolism) in Vibrio hepatarius.
